Pathway: Lysosome - Leptinotarsa decemlineata (Colorado potato beetle)
KEGG pathway ldc04142
Organism: Leptinotarsa decemlineata (Colorado potato beetle) (Eukaryotes > Animals > Insects > Coleoptera)
Projected from a reference pathway through KEGG orthologs, so not all of it need apply to this organism.
Class: Cellular Processes > Transport and catabolism

Genes
- Chc (111503448): clathrin heavy chain isoform X1 [K04646]
- AP-2alpha (111506288): LOW QUALITY PROTEIN: AP-2 complex subunit alpha [K11824]
- 111517667: LOW QUALITY PROTEIN: AP-2 complex subunit mu-like [K11826]
- AP-2sigma (111506318): AP-2 complex subunit sigma [K11827]
- garnet (111503516): AP-3 complex subunit delta [K12396]
- rb (111510580): AP-3 complex subunit beta-2 [K12397]
- carmine (111506411): AP-3 complex subunit mu-1 [K12398]
- or (111510784): AP-3 complex subunit sigma-1 [K12399]
- Blos1 (111507511): biogenesis of lysosome-related organelles complex 1 subunit 1 [K20185]
- Blos2 (111517356): biogenesis of lysosome-related organelles complex 1 subunit 2 [K16750]
- Blos3 (111502861): biogenesis of lysosome-related organelles complex 1 subunit 3 [K20186]
- 111506864: biogenesis of lysosome-related organelles complex 1 subunit 4 [K08366]
- 111505801: biogenesis of lysosome-related organelles complex 1 subunit 6-like [K20188]
- Snapin (111508206): SNAPIN protein homolog [K20002]
- Dysb (111517843): dysbindin [K20189]
- Snap29 (111510812): synaptosomal-associated protein 29 [K08509]
- Syx17 (111512418): syntaxin-17 isoform X1 [K08491]
- 111504875: sulfatase-modifying factor 1 [K13444; EC 1.8.3.7]
- Gnptab (111507569): N-acetylglucosamine-1-phosphotransferase subunits alpha/beta [K08239; EC 2.7.8.17]
- 111516510: platelet glycoprotein 4-like [K12384]
- AP-1gamma (111502623): AP-1 complex subunit gamma-1 isoform X1 [K12391]
- AP-1-2beta (111514113): AP-1 complex subunit beta-1-like [K12392]
- AP-1mu (111502160): AP-1 complex subunit mu-1 [K12393]
- AP-1sigma (111507120): AP-1 complex subunit sigma-2 [K12394]
- Gga (111517290): ADP-ribosylation factor-binding protein GGA3 [K12404]
- 111515737: spatacsin [K19026]
- Sptz (111505980): zinc finger FYVE domain-containing protein 26 homolog [K19027]
- 111503697: battenin [K12389]
- Vps29 (111507673): vacuolar protein sorting-associated protein 29 [K18467]
- Vps35 (111503875): vacuolar protein sorting-associated protein 35 [K18468]
- Vps26 (111508537): vacuolar protein sorting-associated protein 26B-like [K18466]
- Rab7 (111502958): ras-related protein Rab-7a [K07897; EC 3.6.5.2]
- 111502435: V-type proton ATPase catalytic subunit A [K02145; EC 7.1.2.2]
- Vha55 (111503400): V-type proton ATPase subunit B [K02147]
- Vha44 (111513355): V-type proton ATPase subunit C [K02148]
- 111515612: V-type proton ATPase subunit D [K02149]
- Vha26 (111516570): V-type proton ATPase subunit E [K02150]
- Vha14-1 (111504216): V-type proton ATPase subunit F [K02151]
- 111502211: V-type proton ATPase subunit G-like [K02152]
- 111509203: V-type proton ATPase subunit G-like [K02152]
- VhaSFD (111514122): V-type proton ATPase subunit H isoform X1 [K02144]
- Vha100-1 (111506205): V-type proton ATPase 116 kDa subunit a [K02154]
- Vha100-2 (111512217): V-type proton ATPase 116 kDa subunit a [K02154]
- Atp6v0b (111512945): V-type proton ATPase 21 kDa proteolipid subunit-like [K03661]
- 111514859: V-type proton ATPase 21 kDa proteolipid subunit [K03661]
- 111509167: V-type proton ATPase 16 kDa proteolipid subunit isoform X1 [K02155]
- VhaAC39-1 (111510880): V-type proton ATPase subunit d [K02146]
- 111502634: uncharacterized protein LOC111502634 [K03662]
- VhaAC45 (111506379): V-type proton ATPase subunit S1 [K03662]
- Rbcn-3A (111515495): dmX-like protein 2 [K24155]
- rogdi (111511456): protein rogdi-like [K24628]
- 111513128: protein rogdi-like [K24628]
- Rbcn-3B (111518127): WD repeat-containing protein 7 isoform X1 [K24738]
- mtd (111504623): oxidation resistance protein 1 isoform X1 [K25442]
- 111506627: cell wall protein DAN4-like [K06528]
- 111514946: CD63 antigen-like [K06497]
- 111514947: CD63 antigen-like [K06497]
- 111515410: CD63 antigen-like [K06497]
- 111517797: leukocyte surface antigen CD53-like [K06497]
- Vamp7 (111516239): vesicle-associated membrane protein 7-like [K08515]
- Arl8 (111506827): ADP-ribosylation factor-like protein 8B-A [K07955]
- Vps11 (111513775): vacuolar protein sorting-associated protein 11 homolog [K20179]
- dor (111504073): vacuolar protein sorting-associated protein 18 homolog isoform X1 [K20181]
- car (111506740): vacuolar protein sorting-associated protein 33A [K20182]
- Vps39 (111504771): vam6/Vps39-like protein isoform X1 [K20183]
- lt (111512434): vacuolar protein sorting-associated protein 41 homolog [K20184]
- 111518090: kxDL motif-containing protein CG10681 [K20818]
- BORCS5 (111507361): BLOC-1-related complex subunit 5 [K20819]
- BORCS6 (111506798): BLOC-1-related complex subunit 6 isoform X1 [K20820]
- BORCS7 (111505513): uncharacterized protein LOC111505513 [K20821]
- 111513757: BLOC-1-related complex subunit 8 homolog [K20822]
- mTor (111504598): target of rapamycin [K07203; EC 2.7.11.1]
- raptor (111510374): regulatory-associated protein of mTOR-like [K07204]
- Lst8 (111517291): target of rapamycin complex subunit lst8 [K08266]
- Tti1 (111504227): TELO2-interacting protein 1 homolog [K20403]
- RagA-B (111503898): ras-related GTP-binding protein A [K16185]
- RagC-D (111515192): ras-related GTP-binding protein C [K16186]
- Lamtor1 (111518018): ragulator complex protein LAMTOR1 [K20397]
- Lamtor2 (111503010): ragulator complex protein LAMTOR2 isoform X1 [K20398]
- Lamtor3 (111516148): ragulator complex protein LAMTOR3 [K04370]
- Lamtor4 (111511829): ragulator complex protein LAMTOR4 homolog [K20399]
- 111517407: uncharacterized protein LOC111517407 [K16344]
- 111504620: TLD domain-containing protein 1 [K27947]
- 111508241: sodium-coupled neutral amino acid transporter 9-like [K14995]
- anchor (111504756): integral membrane protein GPR155 [K28455]
- FIG4 (111510320): polyphosphoinositide phosphatase isoform X1 [K22913; EC 3.1.3.-]
- fab1 (111504546): 1-phosphatidylinositol 3-phosphate 5-kinase isoform X1 [K00921; EC 2.7.1.150]
- 111514502: heparan-alpha-glucosaminide N-acetyltransferase-like [K10532; EC 2.3.1.78]
- 111503487: mucolipin-3-like [K04994]
- 111507490: protein Malvolio isoform X1 [K21398]
- Cln7 (111511697): major facilitator superfamily domain-containing protein 8 [K12307]
- ClC-b (111514578): H(+)/Cl(-) exchange transporter 7 [K05016]
- 111507011: osteopetrosis-associated transmembrane protein 1 [K23863]
- 111502786: two pore calcium channel protein 1-like isoform X1 [K16896]
- 111502084: Niemann-Pick C1 protein-like [K12385]
- 111502704: Niemann-Pick type protein homolog 1B-like [K12385]
- 111502706: Niemann-Pick type protein homolog 1B-like [K12385]
- 111507609: Niemann-Pick C1 protein-like isoform X1 [K12385]
- 111507610: Niemann-Pick C1 protein-like [K12385]
- 111510015: protein NPC2 homolog [K13443]
- 111516889: uncharacterized protein LOC111516889 [K13443]
- 111510344: ATP-binding cassette sub-family A member 5-like [K05648]
- 111514751: vacuolar protein sorting-associated protein 13C-like [K19525]
- Osbp (111517894): oxysterol-binding protein 1 isoform X1 [K20456]
- 111505638: oxysterol-binding protein-related protein 2-like [K20174]
- 111507147: oxysterol-binding protein-related protein 6-like isoform X1 [K20463]
- 111502063: equilibrative nucleoside transporter 3-like [K15014]
- 111504576: equilibrative nucleoside transporter 1-like isoform X1 [K15014]
- 111507338: equilibrative nucleoside transporter 3-like [K15014]
- 111507731: equilibrative nucleoside transporter 1-like [K15014]
- 111510455: equilibrative nucleoside transporter 3-like [K15014]
- 111510559: equilibrative nucleoside transporter 3-like isoform X1 [K15014]
- 111510561: equilibrative nucleoside transporter 3-like isoform X1 [K15014]
- 111512971: equilibrative nucleoside transporter 3-like [K15014]
- 111513746: equilibrative nucleoside transporter 3-like [K15014]
- 111516111: equilibrative nucleoside transporter 1 [K15014]
- 111517295: equilibrative nucleoside transporter 3-like isoform X1 [K15014]
- 111504107: proton-coupled amino acid transporter-like protein CG1139 [K14209]
- 111507317: proton-coupled amino acid transporter 4-like isoform X1 [K14209]
- 111507365: proton-coupled amino acid transporter-like protein pathetic [K14209]
- 111509023: proton-coupled amino acid transporter 4-like [K14209]
- 111509408: proton-coupled amino acid transporter-like protein pathetic [K14209]
- 111509789: proton-coupled amino acid transporter-like protein CG1139 [K14209]
- 111509790: proton-coupled amino acid transporter-like protein CG1139 [K14209]
- 111511119: proton-coupled amino acid transporter-like protein pathetic isoform X1 [K14209]
- 111511120: proton-coupled amino acid transporter-like protein pathetic isoform X1 [K14209]
- 111511806: proton-coupled amino acid transporter-like protein CG1139 isoform X1 [K14209]
- 111516366: proton-coupled amino acid transporter-like protein pathetic isoform X1 [K14209]
- 111516399: proton-coupled amino acid transporter-like protein pathetic [K14209]
- 111516421: proton-coupled amino acid transporter-like protein pathetic [K14209]
- 111516430: proton-coupled amino acid transporter-like protein pathetic [K14209]
- MFS10 (111502297): putative inorganic phosphate cotransporter isoform X1 [K12301]
- 111514181: sialin-like [K12301]
- 111505927: cathepsin B-like [K01363; EC 3.4.22.1]
- 111505928: cathepsin B-like [K01363; EC 3.4.22.1]
- 111505929: cathepsin B-like isoform X1 [K01363; EC 3.4.22.1]
- 111505931: cathepsin B-like [K01363; EC 3.4.22.1]
- 111505932: cathepsin B-like isoform X1 [K01363; EC 3.4.22.1]
- 111505933: cathepsin B-like [K01363; EC 3.4.22.1]
- 111506934: cathepsin B-like [K01363; EC 3.4.22.1]
- 111506935: cathepsin B-like [K01363; EC 3.4.22.1]
- 111506936: cathepsin B-like [K01363; EC 3.4.22.1]
- 111511446: cathepsin B-like [K01363; EC 3.4.22.1]
- 111513390: cathepsin B-like [K01363; EC 3.4.22.1]
- 111513797: cathepsin B [K01363; EC 3.4.22.1]
- 111515282: cathepsin B-like [K01363; EC 3.4.22.1]
- 111502796: lysosomal aspartic protease-like [K01379; EC 3.4.23.5]
- 111502808: lysosomal aspartic protease-like [K01379; EC 3.4.23.5]
- 111502809: lysosomal aspartic protease-like isoform X1 [K01379; EC 3.4.23.5]
- 111503340: lysosomal aspartic protease-like [K01379; EC 3.4.23.5]
- 111502369: cysteine proteinase 3-like [K01371; EC 3.4.22.38]
- 111511108: cathepsin L1-like isoform X1 [K01371; EC 3.4.22.38]
- 111511781: cathepsin L-like proteinase [K01371; EC 3.4.22.38]
- 111502833: cathepsin L-like proteinase [K01365; EC 3.4.22.15]
- 111508341: cathepsin L isoform X1 [K01365; EC 3.4.22.15]
- 111509002: crustapain-like isoform X1 [K01365; EC 3.4.22.15]
- 111509004: digestive cysteine proteinase 1-like [K01365; EC 3.4.22.15]
- 111509005: cathepsin L1-like [K01365; EC 3.4.22.15]
- 111510452: cathepsin L-like proteinase [K01365; EC 3.4.22.15]
- 111510858: zingipain-2-like [K01365; EC 3.4.22.15]
- 111512314: LOW QUALITY PROTEIN: cathepsin L-like proteinase [K01365; EC 3.4.22.15]
- 111512752: cathepsin L-like proteinase [K01365; EC 3.4.22.15]
- 111512753: cathepsin L-like proteinase [K01365; EC 3.4.22.15]
- 111512754: cathepsin L-like proteinase [K01365; EC 3.4.22.15]
- 111512755: cathepsin L-like proteinase [K01365; EC 3.4.22.15]
- 111512756: cathepsin L-like proteinase [K01365; EC 3.4.22.15]
- 111513727: cathepsin L-like proteinase [K01365; EC 3.4.22.15]
- 111515480: cathepsin L-like proteinase [K01365; EC 3.4.22.15]
- 111516853: cathepsin L1-like [K01365; EC 3.4.22.15]
- 111518177: cathepsin L-like [K01365; EC 3.4.22.15]
- 111502157: cathepsin O-like isoform X1 [K01374; EC 3.4.22.42]
- 111506937: cathepsin L1-like [K01368; EC 3.4.22.27]
- 111503482: lysosomal alpha-glucosidase-like [K12316; EC 3.2.1.20]
- 111513869: lysosomal alpha-glucosidase-like [K12316; EC 3.2.1.20]
- 111510244: putative glucosylceramidase 3 [K01201; EC 3.2.1.45]
- 111518252: alpha-N-acetylgalactosaminidase-like [K01204; EC 3.2.1.49]
- Naglu (111507604): alpha-N-acetylglucosaminidase [K01205; EC 3.2.1.50]
- 111512779: alpha-N-acetylglucosaminidase-like [K01205; EC 3.2.1.50]
- 111503394: plasma alpha-L-fucosidase-like [K01206; EC 3.2.1.51]
- Hexo2 (111503560): chitooligosaccharidolytic beta-N-acetylglucosaminidase isoform X1 [K12373; EC 3.2.1.52]
- 111514092: beta-hexosaminidase subunit beta-like [K12373; EC 3.2.1.52]
- Hexo1 (111515697): chitooligosaccharidolytic beta-N-acetylglucosaminidase [K12373; EC 3.2.1.52]
- 111513488: LOW QUALITY PROTEIN: beta-mannosidase [K01192; EC 3.2.1.25]
- 111501823: lysosomal alpha-mannosidase-like [K12311; EC 3.2.1.24]
- 111514869: lysosomal alpha-mannosidase-like isoform X1 [K12311; EC 3.2.1.24]
- 111505889: hyaluronidase-like [K01197; EC 3.2.1.35]
- 111504774: LOW QUALITY PROTEIN: arylsulfatase J-like [K01135; EC 3.1.6.12]
- 111513541: arylsulfatase B-like [K01135; EC 3.1.6.12]
- 111516033: arylsulfatase B-like [K01135; EC 3.1.6.12]
- 111516535: arylsulfatase B-like [K01135; EC 3.1.6.12]
- 111517583: arylsulfatase I-like [K01135; EC 3.1.6.12]
- 111504069: lysosomal acid lipase/cholesteryl ester hydrolase-like [K01052; EC 3.1.1.13]
- 111508560: lipase 3-like isoform X1 [K01052; EC 3.1.1.13]
- 111508578: lipase 3-like [K01052; EC 3.1.1.13]
- 111508579: lysosomal acid lipase/cholesteryl ester hydrolase-like [K01052; EC 3.1.1.13]
- 111508984: lipase 3-like [K01052; EC 3.1.1.13]
- 111509077: lipase 1-like [K01052; EC 3.1.1.13]
- 111513813: lipase 3-like [K01052; EC 3.1.1.13]
- 111513824: lipase 3-like [K01052; EC 3.1.1.13]
- 111513879: lipase 3-like [K01052; EC 3.1.1.13]
- 111513894: lipase 3-like [K01052; EC 3.1.1.13]
- 111511736: group XV phospholipase A2-like [K06129; EC 3.1.1.5]
- DNaseII (111517648): deoxyribonuclease-2-alpha [K01158; EC 3.1.22.1]
- 111504270: prostatic acid phosphatase-like [K14410; EC 3.1.3.2]
- 111504801: prostatic acid phosphatase-like [K14410; EC 3.1.3.2]
- 111504802: lysosomal acid phosphatase-like [K14410; EC 3.1.3.2]
- 111505146: testicular acid phosphatase homolog [K14410; EC 3.1.3.2]
- 111505290: lysosomal acid phosphatase-like [K14410; EC 3.1.3.2]
- 111505292: venom acid phosphatase Acph-1-like [K14410; EC 3.1.3.2]
- 111505541: prostatic acid phosphatase-like [K14410; EC 3.1.3.2]
- 111505543: prostatic acid phosphatase-like [K14410; EC 3.1.3.2]
- 111505547: prostatic acid phosphatase-like [K14410; EC 3.1.3.2]
- 111506913: lysosomal acid phosphatase-like isoform X1 [K14410; EC 3.1.3.2]
- 111507822: prostatic acid phosphatase-like [K14410; EC 3.1.3.2]
- 111508914: prostatic acid phosphatase-like [K14410; EC 3.1.3.2]
- 111510691: prostatic acid phosphatase-like [K14410; EC 3.1.3.2]
- 111513302: testicular acid phosphatase homolog [K14410; EC 3.1.3.2]
- 111513540: lysosomal acid phosphatase-like [K14410; EC 3.1.3.2]
- 111514620: lysosomal acid phosphatase-like [K14410; EC 3.1.3.2]
- 111511144: sphingomyelin phosphodiesterase-like [K12350; EC 3.1.4.12]
- 111511252: sphingomyelin phosphodiesterase-like [K12350; EC 3.1.4.12]
- 111503950: N(4)-(Beta-N-acetylglucosaminyl)-L-asparaginase- like [K01444; EC 3.5.1.26]
- 111508428: prosaposin-like [K12382]
- 111514461: prosaposin-like [K12382]
- Ppt2 (111503045): lysosomal thioesterase PPT2 homolog isoform X1 [K01074; EC 3.1.2.22]
- 111510276: palmitoyl-protein thioesterase 1-like [K01074; EC 3.1.2.22]
- 111510277: palmitoyl-protein thioesterase 1-like [K01074; EC 3.1.2.22]
- 111511672: lipopolysaccharide-induced tumor necrosis factor-alpha factor homolog
- 111511673: lipopolysaccharide-induced tumor necrosis factor-alpha factor homolog
